SUMOylation of intracellular receptors

Organism: Mus musculus
Source: Reactome R-MMU-4090294

Inferred computationally, by protein orthology, from the curated human pathway; names of forms and residue numbers follow that pathway's proteins.

Evidence (PubMed): 21172431, 22438791, 23810010, 22037188

Part of: SUMO E3 ligases SUMOylate target proteins

Steps (the source gives no order):

Reaction 1: SUMOylation of RXRA with SUMO1
Reaction: RXRA + SUMO1:C93-UBE2I → Ube2i + monoSUMO1-K108-RXRA (Rxra)
Compartment: nucleoplasm
Enzyme or catalyst: SUMO1:C93-UBE2I, SUMO transferase activity (active unit: Ube2i)
Where:
  SUMO1:C93-UBE2I = complex of UBE2I-G97-SUMO1, SUMO1-C93-UBE2I
  UBE2I-G97-SUMO1: with S-(glycyl)-L-cysteine (Cys-Gly) at 97
  SUMO1-C93-UBE2I: with S-(glycyl)-L-cysteine (Cys-Gly) at 93
  monoSUMO1-K108-RXRA (Rxra): with sumoylated lysine at 108
Evidence (PubMed): 16912044
Follows, from another pathway: Transfer of SUMO1 from E1 to UBE2I (UBC9) (in SUMO is transferred from E1 to E2 (UBE2I, UBC9))

Reaction 2: PIAS4 SUMOylates VDR with SUMO2
Reaction: VDR + 2 SUMO2:UBE2I → 2 Ube2i + polySUMO2-VDR (Vdr)
Compartment: nucleoplasm
Enzyme or catalyst: PIAS4, SUMO transferase activity
Where:
  SUMO2:UBE2I = complex of UBE2I-G93-SUMO2, SUMO2-C93-UBE2I
  UBE2I-G93-SUMO2: with S-(glycyl)-L-cysteine (Cys-Gly) at 93
  SUMO2-C93-UBE2I: with S-(glycyl)-L-cysteine (Cys-Gly) at 93
  polySUMO2-VDR (Vdr): with sumoylated lysine
Evidence (PubMed): 22564762

Reaction 3: SUMOylation of NR3C1 (GR) with SUMO1
Reaction: NR3C1:(ALDO,11DCORST,CORST,CORT) dimer + 4 SUMO1:C93-UBE2I → 2SUMO1:NR3C1:Glucocorticoid ligand dimer + 4 Ube2i
Compartment: nucleoplasm
Enzyme or catalyst: SUMO1:C93-UBE2I, SUMO transferase activity (active unit: Ube2i)
Where:
  NR3C1:(ALDO,11DCORST,CORST,CORT) dimer = complex of 2 NR3C1:(ALDO,11DCORST,CORST,CORT)
  NR3C1:(ALDO,11DCORST,CORST,CORT) = complex of NR3C1-1, (NR3C1 ligand)
  (NR3C1 ligand) = any of ALDO, 11DCORST, CORST, CORT
  ALDO = aldosterone
  11DCORST = 11-deoxycorticosterone
  CORST = corticosterone
  CORT = cortisol
  2SUMO1:NR3C1:Glucocorticoid ligand dimer = complex of 2 2SUMO1:NR3C1:Glucocorticoid ligand
  2SUMO1:NR3C1:Glucocorticoid ligand = complex of SUMO1-K277,K293-NR3C1, (NR3C1 ligand)
  SUMO1-K277,K293-NR3C1: with sumoylated lysine at 277, sumoylated lysine at 293
Evidence (PubMed): 12144530, 25114211
Follows, from another pathway: Transfer of SUMO1 from E1 to UBE2I (UBC9) (in SUMO is transferred from E1 to E2 (UBE2I, UBC9))

Reaction 4: PIAS1,3 SUMOylates NR5A1 with SUMO1
Reaction: NR5A1 + 2 SUMO1:C93-UBE2I → 2 Ube2i + monoSUMO1-K119,K194-NR5A1 (Nr5a1)
Compartment: nucleoplasm
Enzyme or catalyst: PIAS1,3, SUMO transferase activity
Where:
  monoSUMO1-K119,K194-NR5A1 (Nr5a1): with sumoylated lysine at 119, sumoylated lysine at 194
  PIAS1,3 = any of Pias1, PIAS3
Evidence (PubMed): 15192092, 21467194, 15192080
Follows, from another pathway: Transfer of SUMO1 from E1 to UBE2I (UBC9) (in SUMO is transferred from E1 to E2 (UBE2I, UBC9))

Reaction 5: PIAS1,2-1 SUMOylate NR5A2 with SUMO1
Reaction: NR5A2:cis-bicyclo(3.3.0)oct-2-ene + SUMO1:C93-UBE2I → monoSUMO1-NR5A2:cis-bicyclo(3.3.0)oct-2-ene + Ube2i
Compartment: nucleoplasm
Enzyme or catalyst: Pias1,2-2, SUMO transferase activity
Where:
  NR5A2:cis-bicyclo(3.3.0)oct-2-ene = complex of NR5A2-1 (Nr5a2), GR8470
  GR8470 = bicyclo[3.3.0]oct-2-ene
  monoSUMO1-NR5A2:cis-bicyclo(3.3.0)oct-2-ene = complex of monoSUMO1-K270-NR5A2-2 (Nr5a2), GR8470
  monoSUMO1-K270-NR5A2-2 (Nr5a2): with sumoylated lysine at 270
  Pias1,2-2 = any of Pias1, Piasx-alpha (Pias2)
Evidence (PubMed): 20159957, 15923626, 19692572
Follows, from another pathway: Transfer of SUMO1 from E1 to UBE2I (UBC9) (in SUMO is transferred from E1 to E2 (UBE2I, UBC9))

Reaction 6: PIAS1 SUMOylates THRB with SUMO3
Reaction: THRB + 6 SUMO3:UBE2I → polySUMO3-K50,K146,K443-THRB (Thrb) + 6 Ube2i
Compartment: nucleoplasm
Enzyme or catalyst: Pias1, SUMO transferase activity
Where:
  SUMO3:UBE2I = complex of UBE2I-G92-SUMO3, SUMO3-C93-UBE2I
  UBE2I-G92-SUMO3: with S-(glycyl)-L-cysteine (Cys-Gly) at 92
  SUMO3-C93-UBE2I: with S-(glycyl)-L-cysteine (Cys-Gly) at 93
  polySUMO3-K50,K146,K443-THRB (Thrb): with sumoylated lysine at 50, sumoylated lysine at 146, sumoylated lysine at 443
Evidence (PubMed): 22930759

Reaction 7: PIAS1,3 SUMOylates NR5A1 with SUMO2
Reaction: NR5A1 + 4 SUMO2:UBE2I → 4 Ube2i + polySUMO2-K119,K194-NR5A1 (Nr5a1)
Compartment: nucleoplasm
Enzyme or catalyst: PIAS1,3, SUMO transferase activity
Where:
  polySUMO2-K119,K194-NR5A1 (Nr5a1): with sumoylated lysine at 119, sumoylated lysine at 194
Evidence (PubMed): 15192092, 21467194, 15192080

Reaction 8: PIAS2,3,4 SUMOylate RORA with SUMO1
Reaction: Rora + SUMO1:C93-UBE2I → Ube2i + monoSUMO1-K240-RORA
Compartment: nucleoplasm
Enzyme or catalyst: PIAS2-2,PIAS3,PIAS4, SUMO transferase activity
Where:
  monoSUMO1-K240-RORA: with sumoylated lysine at 240
  PIAS2-2,PIAS3,PIAS4 = any of Piasx-alpha (Pias2), PIAS3, PIAS4
Evidence (PubMed): 19041634
Follows, from another pathway: Transfer of SUMO1 from E1 to UBE2I (UBC9) (in SUMO is transferred from E1 to E2 (UBE2I, UBC9))

Reaction 9: SUMOylation of NR1H4 with SUMO1
Reaction: NR1H4:chenodeoxycholate + 2 SUMO1:C93-UBE2I → 2 Ube2i + monoSUMO1-NR1H4:chenodeoxycholate
Compartment: nucleoplasm
Where:
  NR1H4:chenodeoxycholate = complex of NR1H4, CDCA
  CDCA = chenodeoxycholate
  monoSUMO1-NR1H4:chenodeoxycholate = complex of SUMO1-K132,K289-NR1H4 (Nr1h4), CDCA
  SUMO1-K132,K289-NR1H4 (Nr1h4): with sumoylated lysine at 289, sumoylated lysine at 132
Evidence (PubMed): 23546875, 19864602
Follows, from another pathway: Transfer of SUMO1 from E1 to UBE2I (UBC9) (in SUMO is transferred from E1 to E2 (UBE2I, UBC9))

Reaction 10: PIAS1 SUMOylates NR3C2 (Mineralcorticoid Receptor) with SUMO1
Reaction: NR3C2-1 (Nr3c2) + 4 SUMO1:C93-UBE2I → 4 Ube2i + monoSUMO1-K89,K399,K428.K494-NR3C2 (Nr3c2)
Compartment: nucleoplasm
Enzyme or catalyst: Pias1, SUMO transferase activity
Where:
  monoSUMO1-K89,K399,K428.K494-NR3C2 (Nr3c2): with sumoylated lysine at 89, sumoylated lysine at 399, sumoylated lysine at 428, sumoylated lysine at 494
Evidence (PubMed): 17105732, 14500761, 17314004
Follows, from another pathway: Transfer of SUMO1 from E1 to UBE2I (UBC9) (in SUMO is transferred from E1 to E2 (UBE2I, UBC9))

Reaction 11: HDAC4 SUMOylates NR1H2 (LXRbeta) with SUMO2,3
Reaction: 4 UBE2I:SUMO2,UBE2I:SUMO3 + NR1H2:hydroxycholesterol → 4 Ube2i + SUMO2,3-NR1H2:hydroxycholesterol
Compartment: nucleoplasm
Enzyme or catalyst: HDAC4, SUMO transferase activity
Where:
  UBE2I:SUMO2,UBE2I:SUMO3 = any of SUMO2:UBE2I, SUMO3:UBE2I
  NR1H2:hydroxycholesterol = complex of 22beta-HC, 24-HC, NR1H2
  22beta-HC, 24-HC = any of 22beta-hydroxycholesterol, 24-hydroxycholesterol
  22beta-hydroxycholesterol = (22S)-22-hydroxycholesterol
  24-hydroxycholesterol = (24S)-24-hydroxycholesterol
  SUMO2,3-NR1H2:hydroxycholesterol = complex of 22beta-HC, 24-HC, polySUMO2,3-K409,K447-NR1H2
  polySUMO2,3-K409,K447-NR1H2: with sumoylated lysine at 409, sumoylated lysine at 447
Evidence (PubMed): 17218271, 20159957

Reaction 12: PIAS4 SUMOylates PPARA with SUMO1
Reaction: Ppara + SUMO1:C93-UBE2I → Ube2i + monoSUMO1-K185-PPARA
Compartment: nucleoplasm
Enzyme or catalyst: PIAS4, SUMO transferase activity
Where:
  monoSUMO1-K185-PPARA: with sumoylated lysine at 185
Evidence (PubMed): 19955185
Follows, from another pathway: Transfer of SUMO1 from E1 to UBE2I (UBC9) (in SUMO is transferred from E1 to E2 (UBE2I, UBC9))

Reaction 13: SUMOylation of RARA with SUMO2
Reaction: Rara + 6 SUMO2:UBE2I → 6 Ube2i + polySUMO2-K166,K171,K399-RARA (Rara)
Compartment: nucleoplasm
Enzyme or catalyst: SUMO2:UBE2I, SUMO transferase activity (active unit: Ube2i)
Where:
  polySUMO2-K166,K171,K399-RARA (Rara): with sumoylated lysine at 166, sumoylated lysine at 171, sumoylated lysine at 399
Evidence (PubMed): 19850744

Reaction 14: SUMOylation of NR1I2 with SUMO3
Reaction: 2 SUMO3:UBE2I + NR1I2:rifampicin → 2 Ube2i + SUMO3-NR1I2:rifampicin
Compartment: nucleoplasm
Where:
  NR1I2:rifampicin = complex of Rifampicin, NR1I2-1 (Nr1i2)
  SUMO3-NR1I2:rifampicin = complex of polySUMO3-NR1I2 (Nr1i2), Rifampicin
  polySUMO3-NR1I2 (Nr1i2): with sumoylated lysine
Evidence (PubMed): 20719936

Reaction 15: PIAS2,3,4 SUMOylate RORA with SUMO2
Reaction: Rora + 2 SUMO2:UBE2I → 2 Ube2i + polySUMO2-K240-RORA
Compartment: nucleoplasm
Enzyme or catalyst: PIAS2-2,PIAS3,PIAS4, SUMO transferase activity
Where:
  polySUMO2-K240-RORA: with sumoylated lysine at 240
Evidence (PubMed): 19041634

Reaction 16: PIAS1 SUMOylates THRB with SUMO1
Reaction: THRB + 3 SUMO1:C93-UBE2I → 3 Ube2i + monoSUMO1-K50,K146,K443-THRB (Thrb)
Compartment: nucleoplasm
Enzyme or catalyst: Pias1, SUMO transferase activity
Where:
  monoSUMO1-K50,K146,K443-THRB (Thrb): with sumoylated lysine at 50, sumoylated lysine at 146, sumoylated lysine at 443
Evidence (PubMed): 22930759
Follows, from another pathway: Transfer of SUMO1 from E1 to UBE2I (UBC9) (in SUMO is transferred from E1 to E2 (UBE2I, UBC9))

Reaction 17: HDAC4 SUMOylates NR1H3 (LXRalpha) with SUMO2,3
Reaction: 2 UBE2I:SUMO2,UBE2I:SUMO3 + NR1H3:hydroxycholesterol → 2 Ube2i + SUMO2,3-NR1H3:hydroxysterol
Compartment: nucleoplasm
Enzyme or catalyst: HDAC4, SUMO transferase activity
Where:
  NR1H3:hydroxycholesterol = complex of 22beta-HC, 24-HC, NR1H3-1
  SUMO2,3-NR1H3:hydroxysterol = complex of 22beta-HC, 24-HC, polySUMO2,3-NR1H3
  polySUMO2,3-NR1H3: with sumoylated lysine
Evidence (PubMed): 17218271

Reaction 18: PIAS3 SUMOylates PGR with SUMO1
Reaction: PGR + 3 SUMO1:C93-UBE2I → 3 Ube2i + monoSUMO1-K7,K388,K531-PGR (Pgr)
Compartment: nucleoplasm
Enzyme or catalyst: PIAS3, SUMO transferase activity
Where:
  monoSUMO1-K7,K388,K531-PGR (Pgr): with sumoylated lysine at 7, sumoylated lysine at 388, sumoylated lysine at 531
Evidence (PubMed): 19211567, 17717077, 17020914
Follows, from another pathway: Transfer of SUMO1 from E1 to UBE2I (UBC9) (in SUMO is transferred from E1 to E2 (UBE2I, UBC9))

Reaction 19: PIAS2-2 SUMOylates THRA with SUMO1
Reaction: THRA + 2 SUMO1:C93-UBE2I → 2 Ube2i + monoSUMO1-K283,K389-THRA-2 (Thra)
Compartment: nucleoplasm
Enzyme or catalyst: Piasx-alpha (Pias2), SUMO transferase activity
Where:
  monoSUMO1-K283,K389-THRA-2 (Thra): with sumoylated lysine at 283, sumoylated lysine at 389
Evidence (PubMed): 22930759
Follows, from another pathway: Transfer of SUMO1 from E1 to UBE2I (UBC9) (in SUMO is transferred from E1 to E2 (UBE2I, UBC9))

Reaction 20: PIAS1,2-1 SUMOylates AR with SUMO1
Reaction: 2 SUMO1:C93-UBE2I + AR → 2 Ube2i + monoSUMO1-K386,520-AR (Ar)
Compartment: nucleoplasm
Enzyme or catalyst: Pias1,2-2, SUMO transferase activity
Where:
  monoSUMO1-K386,520-AR (Ar): with sumoylated lysine at 386, sumoylated lysine at 520
Evidence (PubMed): 12077349, 12177000, 11121022
Follows, from another pathway: Transfer of SUMO1 from E1 to UBE2I (UBC9) (in SUMO is transferred from E1 to E2 (UBE2I, UBC9))

Reaction 21: PIAS2-2 SUMOylates THRA with SUMO3
Reaction: 4 SUMO3:UBE2I + THRA → 4 Ube2i + polySUMO3-K283,K389-THRA-2 (Thra)
Compartment: nucleoplasm
Enzyme or catalyst: Piasx-alpha (Pias2), SUMO transferase activity
Where:
  polySUMO3-K283,K389-THRA-2 (Thra): with sumoylated lysine at 283, sumoylated lysine at 389
Evidence (PubMed): 22930759

Reaction 22: PIAS1,3 SUMOylate ESR1 with SUMO1
Reaction: ESR1 + 5 SUMO1:C93-UBE2I → 5 Ube2i + monoSUMO1-5K-ESR1 (Esr1)
Compartment: nucleoplasm
Enzyme or catalyst: PIAS1,3, SUMO transferase activity
Where:
  monoSUMO1-5K-ESR1 (Esr1): with sumoylated lysine at 266, sumoylated lysine at 268, sumoylated lysine at 299, sumoylated lysine at 302, sumoylated lysine at 303
Evidence (PubMed): 15961505
Follows, from another pathway: Transfer of SUMO1 from E1 to UBE2I (UBC9) (in SUMO is transferred from E1 to E2 (UBE2I, UBC9))

Members (27): Ar, Esr1, Hdac4, Nr1h2, Nr1h3, Nr1h4, Nr1i2, Nr3c1, Nr3c2, Nr5a1, Nr5a2, Pgr, Pias1, Pias2, Pias3, Pias4, Ppara, Rara, Rora, Rxra, Sumo1, Sumo2, Sumo3, Thra, Thrb, Ube2i, Vdr